MapMan bin: Secondary metabolism > terpenoids > mevalonate pathway > 3-hydroxy-3-methylglutaryl-CoA reductase
Species: Setaria italica
Database: MapMan bin assignment (PLAZA 5.0)
Identifier: 9.1.1.3
Parent bin: Secondary metabolism > terpenoids > mevalonate pathway

Genes assigned to this bin (3):
- Seita.1G294900
- Seita.2G257000
- Seita.6G208200
